# Glyma.09G029800 targets

Organism: Glycine max
Source: PlantRegMap
Method: promoter scan with the factor's binding motif, no further support

Genes with the motif in their promoter (639):
Glyma.01G001000, Glyma.01G007600, Glyma.01G026300, Glyma.01G044100, Glyma.01G059100, Glyma.01G074800, Glyma.01G076700, Glyma.01G084200, Glyma.01G091400, Glyma.01G098300, Glyma.01G115300, Glyma.01G129000, Glyma.01G141100, Glyma.01G144100, Glyma.01G150200, Glyma.01G163600, Glyma.01G167100, Glyma.01G168800, Glyma.01G176800, Glyma.01G178100, Glyma.01G180900, Glyma.01G189200, Glyma.01G199700, Glyma.01G200200, Glyma.01G208400,
Glyma.01G213400, Glyma.01G214400, Glyma.01G217500, Glyma.01G228700, Glyma.02G018500, Glyma.02G019500, Glyma.02G057400, Glyma.02G067500, Glyma.02G078600, Glyma.02G086900, Glyma.02G092500, Glyma.02G117300, Glyma.02G127000, Glyma.02G130400, Glyma.02G134000, Glyma.02G145300, Glyma.02G152900, Glyma.02G155300, Glyma.02G163600, Glyma.02G165600, Glyma.02G168000, Glyma.02G177600, Glyma.02G177800, Glyma.02G186100, Glyma.02G204800,
Glyma.02G225200, Glyma.02G231900, Glyma.02G258900, Glyma.02G296000, Glyma.02G299700, Glyma.02G311900, Glyma.03G003200, Glyma.03G003300, Glyma.03G007400, Glyma.03G008700, Glyma.03G009300, Glyma.03G016200, Glyma.03G021200, Glyma.03G025400, Glyma.03G042500, Glyma.03G053600, Glyma.03G063400, Glyma.03G111100, Glyma.03G118300, Glyma.03G133200, Glyma.03G150700, Glyma.03G154600, Glyma.03G162000, Glyma.03G168000, Glyma.03G168100,
Glyma.03G172600, Glyma.03G192600, Glyma.03G203400, Glyma.03G204500, Glyma.03G218200, Glyma.03G220900, Glyma.03G232400, Glyma.03G251300, Glyma.03G257100, Glyma.03G260500, Glyma.04G003400, Glyma.04G017200, Glyma.04G021900, Glyma.04G050400, Glyma.04G058500, Glyma.04G060100, Glyma.04G064900, Glyma.04G074500, Glyma.04G083200, Glyma.04G101400, Glyma.04G111200, Glyma.04G131600, Glyma.04G138600, Glyma.04G147200, Glyma.04G160800,
Glyma.04G179200, Glyma.04G185100, Glyma.04G191400, Glyma.04G195300, Glyma.04G199600, Glyma.04G206400, Glyma.04G213900, Glyma.04G214300, Glyma.04G231900, Glyma.04G234700, Glyma.04G243000, Glyma.05G007800, Glyma.05G014900, Glyma.05G021300, Glyma.05G021900, Glyma.05G032800, Glyma.05G033500, Glyma.05G042200, Glyma.05G047900, Glyma.05G050200, Glyma.05G051400, Glyma.05G051500, Glyma.05G052400, Glyma.05G071100, Glyma.05G077200,
Glyma.05G085000, Glyma.05G087600, Glyma.05G115600, Glyma.05G116300, Glyma.05G120100, Glyma.05G125200, Glyma.05G129300, Glyma.05G134800, Glyma.05G144900, Glyma.05G146600, Glyma.05G148700, Glyma.05G167000, Glyma.05G168200, Glyma.05G178400, Glyma.05G178700, Glyma.05G184600, Glyma.05G206300, Glyma.05G208100, Glyma.05G215900, Glyma.05G226500, Glyma.05G231600, Glyma.05G246200, Glyma.06G005500, Glyma.06G013700, Glyma.06G014000,
Glyma.06G019500, Glyma.06G022700, Glyma.06G036000, Glyma.06G043200, Glyma.06G053800, Glyma.06G055900, Glyma.06G059300, Glyma.06G061500, Glyma.06G066100, Glyma.06G099600, Glyma.06G103100, Glyma.06G103400, Glyma.06G117400, Glyma.06G122300, Glyma.06G122800, Glyma.06G127300, Glyma.06G141600, Glyma.06G149700, Glyma.06G159300, Glyma.06G161100, Glyma.06G163000, Glyma.06G166700, Glyma.06G169200, Glyma.06G188900, Glyma.06G196200,
Glyma.06G200300, Glyma.06G200400, Glyma.06G200500, Glyma.06G201000, Glyma.06G208800, Glyma.06G215000, Glyma.06G217300, Glyma.06G219300, Glyma.06G228600, Glyma.06G246500, Glyma.06G258500, Glyma.06G261000, Glyma.06G261100, Glyma.06G261200, Glyma.06G263700, Glyma.06G288200, Glyma.06G289200, Glyma.06G300600, Glyma.06G300700, Glyma.06G307600, Glyma.06G309700, Glyma.06G309800, Glyma.06G317300, Glyma.07G005700, Glyma.07G011900,
Glyma.07G017600, Glyma.07G027900, Glyma.07G037100, Glyma.07G042000, Glyma.07G043700, Glyma.07G044100, Glyma.07G050100, Glyma.07G052700, Glyma.07G065400, Glyma.07G066300, Glyma.07G068900, Glyma.07G074100, Glyma.07G074900, Glyma.07G076200, Glyma.07G076400, Glyma.07G079900, Glyma.07G083400, Glyma.07G089800, Glyma.07G093000, Glyma.07G094900, Glyma.07G098100, Glyma.07G127500, Glyma.07G127600, Glyma.07G141300, Glyma.07G142400,
Glyma.07G143900, Glyma.07G157600, Glyma.07G170200, Glyma.07G173600, Glyma.07G177600, Glyma.07G178700, Glyma.07G189400, Glyma.07G193800, Glyma.07G194300, Glyma.07G212800, Glyma.07G213200, Glyma.07G213500, Glyma.07G220300, Glyma.07G224900, Glyma.07G233900, Glyma.07G249500, Glyma.07G255300, Glyma.07G256100, Glyma.07G260400, Glyma.07G260500, Glyma.07G260600, Glyma.07G262400, Glyma.07G269900, Glyma.08G002000, Glyma.08G014800,
Glyma.08G025100, Glyma.08G049100, Glyma.08G049900, Glyma.08G059800, Glyma.08G064200, Glyma.08G066300, Glyma.08G084000, Glyma.08G090000, Glyma.08G094400, Glyma.08G100000, Glyma.08G119000, Glyma.08G119200, Glyma.08G123300, Glyma.08G126600, Glyma.08G132100, Glyma.08G136200, Glyma.08G142600, Glyma.08G160600, Glyma.08G177500, Glyma.08G198600, Glyma.08G202800, Glyma.08G228200, Glyma.08G230400, Glyma.08G234400, Glyma.08G234500,
Glyma.08G264700, Glyma.08G275600, Glyma.08G278100, Glyma.08G297400, Glyma.08G301500, Glyma.08G307800, Glyma.08G313800, Glyma.08G320100, Glyma.08G321600, Glyma.08G325000, Glyma.08G326400, Glyma.08G352100, Glyma.08G352200, Glyma.08G352300, Glyma.08G359900, Glyma.08G364400, Glyma.08G366100, Glyma.08G367100, Glyma.09G014000, Glyma.09G018300, Glyma.09G018800, Glyma.09G035300, Glyma.09G039600, Glyma.09G040800, Glyma.09G051600,
Glyma.09G056500, Glyma.09G058500, Glyma.09G061600, Glyma.09G062100, Glyma.09G063400, Glyma.09G069900, Glyma.09G073300, Glyma.09G075200, Glyma.09G077500, Glyma.09G090200, Glyma.09G099200, Glyma.09G107900, Glyma.09G126700, Glyma.09G129600, Glyma.09G165700, Glyma.09G179800, Glyma.09G182300, Glyma.09G197500, Glyma.09G208500, Glyma.09G209500, Glyma.09G237100, Glyma.09G239600, Glyma.09G254800, Glyma.09G260600, Glyma.10G003200,
Glyma.10G003600, Glyma.10G046900, Glyma.10G052200, Glyma.10G060700, Glyma.10G061300, Glyma.10G070500, Glyma.10G073500, Glyma.10G082700, Glyma.10G084400, Glyma.10G091000, Glyma.10G093600, Glyma.10G109700, Glyma.10G121000, Glyma.10G122800, Glyma.10G123800, Glyma.10G128000, Glyma.10G128100, Glyma.10G134500, Glyma.10G169300, Glyma.10G205500, Glyma.10G209400, Glyma.10G231100, Glyma.10G234700, Glyma.10G252700, Glyma.10G264400,
Glyma.10G269800, Glyma.10G281700, Glyma.11G002700, Glyma.11G006700, Glyma.11G011500, Glyma.11G017600, Glyma.11G028500, Glyma.11G035200, Glyma.11G053000, Glyma.11G063200, Glyma.11G070700, Glyma.11G074000, Glyma.11G088900, Glyma.11G091000, Glyma.11G094900, Glyma.11G109500, Glyma.11G111800, Glyma.11G122400, Glyma.11G142800, Glyma.11G148900, Glyma.11G149500, Glyma.11G172100, Glyma.11G173600, Glyma.11G175500, Glyma.11G177000,
Glyma.11G185900, Glyma.11G217100, Glyma.11G230300, Glyma.12G001300, Glyma.12G004100, Glyma.12G007500, Glyma.12G008200, Glyma.12G012600, Glyma.12G020400, Glyma.12G026500, Glyma.12G032400, Glyma.12G040900, Glyma.12G066600, Glyma.12G072200, Glyma.12G075200, Glyma.12G080200, Glyma.12G082000, Glyma.12G086400, Glyma.12G094700, Glyma.12G102400, Glyma.12G105700, Glyma.12G111600, Glyma.12G113900, Glyma.12G117800, Glyma.12G127500,
Glyma.12G130200, Glyma.12G140300, Glyma.12G146000, Glyma.12G171100, Glyma.12G175800, Glyma.12G176900, Glyma.12G210400, Glyma.12G229800, Glyma.13G028100, Glyma.13G040900, Glyma.13G043600, Glyma.13G049100, Glyma.13G049500, Glyma.13G053500, Glyma.13G053900, Glyma.13G061600, Glyma.13G072200, Glyma.13G092400, Glyma.13G095400, Glyma.13G117900, Glyma.13G118000, Glyma.13G126100, Glyma.13G132600, Glyma.13G139100, Glyma.13G139800,
Glyma.13G148800, Glyma.13G149100, Glyma.13G185600, Glyma.13G203800, Glyma.13G206900, Glyma.13G223100, Glyma.13G248400, Glyma.13G265300, Glyma.13G272400, Glyma.13G305800, Glyma.13G340500, Glyma.13G343900, Glyma.13G365400, Glyma.13G367800, Glyma.13G367900, Glyma.14G000800, Glyma.14G008600, Glyma.14G009100, Glyma.14G018800, Glyma.14G052700, Glyma.14G063400, Glyma.14G072700, Glyma.14G077800, Glyma.14G082100, Glyma.14G082200,
Glyma.14G095300, Glyma.14G101100, Glyma.14G104900, Glyma.14G115100, Glyma.14G121200, Glyma.14G122700, Glyma.14G126100, Glyma.14G150100, Glyma.14G159200, Glyma.14G165500, Glyma.14G167100, Glyma.14G190700, Glyma.14G198400, Glyma.15G045400, Glyma.15G052600, Glyma.15G067700, Glyma.15G086500, Glyma.15G086700, Glyma.15G086800, Glyma.15G087900, Glyma.15G104800, Glyma.15G113900, Glyma.15G124900, Glyma.15G138100, Glyma.15G164900,
Glyma.15G165200, Glyma.15G176100, Glyma.15G185300, Glyma.15G206200, Glyma.15G214700, Glyma.15G226200, Glyma.15G227400, Glyma.15G230900, Glyma.15G231100, Glyma.15G247900, Glyma.16G004500, Glyma.16G007900, Glyma.16G017900, Glyma.16G019100, Glyma.16G027000, Glyma.16G033700, Glyma.16G034700, Glyma.16G037400, Glyma.16G040600, Glyma.16G050600, Glyma.16G054100, Glyma.16G060700, Glyma.16G064700, Glyma.16G072600, Glyma.16G081800,
Glyma.16G092800, Glyma.16G095800, Glyma.16G107800, Glyma.16G143700, Glyma.16G144400, Glyma.16G149200, Glyma.16G161000, Glyma.16G167800, Glyma.16G171300, Glyma.16G177500, Glyma.16G177900, Glyma.16G210200, Glyma.16G211200, Glyma.16G212100, Glyma.16G212400, Glyma.16G212600, Glyma.17G007000, Glyma.17G008400, Glyma.17G013400, Glyma.17G028900, Glyma.17G038000, Glyma.17G038500, Glyma.17G054600, Glyma.17G063700, Glyma.17G070000,
Glyma.17G070100, Glyma.17G088100, Glyma.17G103500, Glyma.17G118400, Glyma.17G124900, Glyma.17G144600, Glyma.17G145300, Glyma.17G155300, Glyma.17G168400, Glyma.17G196000, Glyma.17G206100, Glyma.17G224300, Glyma.18G002000, Glyma.18G012400, Glyma.18G016700, Glyma.18G034100, Glyma.18G039700, Glyma.18G041900, Glyma.18G046600, Glyma.18G047000, Glyma.18G056700, Glyma.18G061600, Glyma.18G061900, Glyma.18G062200, Glyma.18G086700,
Glyma.18G088800, Glyma.18G089000, Glyma.18G090700, Glyma.18G109900, Glyma.18G111700, Glyma.18G130300, Glyma.18G133100, Glyma.18G144700, Glyma.18G152600, Glyma.18G155000, Glyma.18G174800, Glyma.18G180600, Glyma.18G188500, Glyma.18G190900, Glyma.18G191600, Glyma.18G212000, Glyma.18G219700, Glyma.18G223900, Glyma.18G233500, Glyma.18G256600, Glyma.18G257900, Glyma.18G260400, Glyma.18G267500, Glyma.18G271500, Glyma.18G296200,
Glyma.18G298300, Glyma.19G005500, Glyma.19G014300, Glyma.19G053500, Glyma.19G073600, Glyma.19G076700, Glyma.19G080500, Glyma.19G088400, Glyma.19G090200, Glyma.19G100100, Glyma.19G100700, Glyma.19G107200, Glyma.19G117800, Glyma.19G118700, Glyma.19G131700, Glyma.19G142300, Glyma.19G150600, Glyma.19G150700, Glyma.19G151600, Glyma.19G162100, Glyma.19G169200, Glyma.19G175200, Glyma.19G194600, Glyma.19G212800, Glyma.19G216400,
Glyma.19G216500, Glyma.19G229400, Glyma.19G238700, Glyma.19G239000, Glyma.19G259200, Glyma.20G011000, Glyma.20G014900, Glyma.20G021900, Glyma.20G022800, Glyma.20G028200, Glyma.20G043400, Glyma.20G044700, Glyma.20G051600, Glyma.20G062500, Glyma.20G078300, Glyma.20G116400, Glyma.20G126100, Glyma.20G128100, Glyma.20G154300, Glyma.20G155000, Glyma.20G155900, Glyma.20G159600, Glyma.20G164600, Glyma.20G166900, Glyma.20G171900,
Glyma.20G189600, Glyma.20G193500, Glyma.20G196900, Glyma.20G219700, Glyma.20G225400, Glyma.20G231500, Glyma.20G236700, Glyma.20G241600, Glyma.20G243800, Glyma.20G249100, Glyma.U008300, Glyma.U024400, Glyma.U025500, Glyma.U026900
